D-ribose degradation in Mycolicibacterium wolinskyi

Class: Carbohydrate metabolism. Proteins placed by automatic annotation (unreviewed entries).

Sub-pathway: D-ribose 5-phosphate from beta-D-ribopyranose
Step 2 of 2: ribokinase (EC 2.7.1.15). Genes: rbsK (AFM11_09495, A0A132PQ97)
  D-ribose + ATP = D-ribose 5-phosphate + ADP + H(+) [RHEA:13697]
